Organism: Methanosarcina siciliae T4/M. Proteins placed by automatic annotation (unreviewed entries).

Sub-pathway: acetyl-CoA from acetate
Step 1 of 2: acetate kinase (EC 2.7.2.1). Genes: ackA (MSSIT_1069, A0A0E3P2T7)
  acetate + ATP = acetyl phosphate + ADP [RHEA:11352]

Pathway: acetyl-CoA biosynthesis (metabolic intermediate biosynthesis) in Methanosarcina siciliae T4/M.
